Fatty acid biosynthesis in Metamycoplasma arthritidis 158L3-1
Subsystem of KBase model GCF_000020065.1, a genome-scale metabolic model of Metamycoplasma arthritidis 158L3-1. It holds 4 reactions.
The model file names no subsystems; reactions are grouped by the subsystem or pathway that their identifiers have in BiGG, VMH, KEGG or MetaCyc, so a group may be only a fragment of its pathway.

- PPi + AMP + Tetradecenoyl-CoA -> ATP + CoA + tetradecenoate in the cytosol. fatty-acid--CoA ligase (tetradecenoate), peroxisomal, no gene assigned.
- 3 H2O + 3 NADP + CO2 + ACP + Hexadecenoyl-ACP -> 3 NADPH + O2 + 2 H+ + Myristoyl-ACP + Malonyl-acyl-carrierprotein- in the cytosol. fatty-acyl-ACP synthase (n-C16:1ACP), mitochondrial, no gene assigned.
- H2O + 2 NADP + CO2 + Myristoyl-ACP + ACP -> 2 NADPH + 2 H+ + Dodecanoyl-ACP + Malonyl-acyl-carrierprotein- in the cytosol. fatty-acyl-ACP synthase (n-C14:0ACP), mitochondrial, no gene assigned.
- CoA + CO2 + Acetoacetyl-ACP -> Acetyl-CoA + Malonyl-acyl-carrierprotein- in the cytosol. FabH (EC 2.3.1.180), no gene assigned.